Pathway: Sulfur relay system - Antiquaquibacter oligotrophicus
KEGG pathway aog04122
Organism: Antiquaquibacter oligotrophicus (Prokaryotes > Bacteria > Actinomycetota > Antiquaquibacter)
The steps and any description are KEGG's general ones. This genome's genes are matched to them by orthology.
Class: Genetic Information Processing > Folding, sorting and degradation

Interactions and regulation (reference wiring, genes placed by orthology)
Key: -> activation, -| inhibition, => induced expression, =| repressed expression, --- binding, -+- dissociation, ..> indirect effect, -/- lost interaction, ... state change.
LH407_12310 [iscS]/LH407_13605 [iscS] -> LH407_03875 [TST]/LH407_14140 [TST]
LH407_11495 [moaD] --- LH407_11515 [moeZR]
LH407_11495 [moaD] -> LH407_11500 [MOCS2B]
LH407_12310 [iscS]/LH407_13605 [iscS] -> LH407_11515 [moeZR]

Genes
LH407_12310: cysteine desulfurase [K04487; EC 2.8.1.7]
LH407_13605: cysteine desulfurase [K04487; EC 2.8.1.7]
LH407_03875: sulfurtransferase [K01011; EC 2.8.1.1, 2.8.1.2]
LH407_14140: sulfurtransferase [K01011; EC 2.8.1.1, 2.8.1.2]
mnmA (LH407_12325): tRNA 2-thiouridine(34) synthase MnmA [K00566; EC 2.8.1.13]
LH407_11500: molybdenum cofactor biosynthesis protein MoaE [K03635; EC 2.8.1.12]
moaA (LH407_11490): GTP 3',8-cyclase MoaA [K03639; EC 4.1.99.22]
LH407_11495: MoaD/ThiS family protein [K03636]
LH407_11515: ThiF family adenylyltransferase [K21147; EC 2.7.7.80, 2.7.7.-, 2.8.1.11, 2.8.1.-]
moaCB (LH407_11505): bifunctional molybdenum cofactor biosynthesis protein MoaC/MoaB [K03637; EC 4.6.1.17]
